A KEGG organism pathway
Organism: Abyssicoccus albus (Prokaryotes > Bacteria > Bacilli > Abyssicoccus)
Derived from the reference map by orthology, which does not show that the pathway is active here.

## Reactions
- Nicotinate D-ribonucleotide <=> Deamino-NAD+. ATP + Nicotinate D-ribonucleotide <=> Diphosphate + Deamino-NAD+ (R03005, EC 2.7.7.1, 2.7.7.18). Catalysed by nicotinate-nucleotide adenylyltransferase: BVH56_03405; HTH-type transcriptional regulator, transcriptional repressor of NAD biosynthesis genes: BVH56_01195.
- Deamino-NAD+ => NAD+. ATP + Deamino-NAD+ + Ammonia <=> AMP + Diphosphate + NAD+ (R00189, EC 6.3.1.5). Catalysed by NAD+ synthase: BVH56_01970.
- Nicotinate D-ribonucleotide <=> Nicotinate. Nicotinate D-ribonucleotide + Diphosphate + ADP + Orthophosphate <=> Nicotinate + 5-Phospho-alpha-D-ribose 1-diphosphate + ATP + H2O + H+ (R01724, EC 6.3.4.21). Catalysed by nicotinate phosphoribosyltransferase: BVH56_01965.
- Nicotinate D-ribonucleoside <=> Nicotinate. Nicotinate D-ribonucleoside + Orthophosphate <=> Nicotinate + alpha-D-Ribose 1-phosphate + H+ (R02295, EC 2.4.2.1). Catalysed by purine-nucleoside phosphorylase: BVH56_04355.
- Nicotinamide D-ribonucleotide <=> NAD+. ATP + Nicotinamide D-ribonucleotide <=> Diphosphate + NAD+ (R00137, EC 2.7.7.1, 2.7.7.18). Catalysed by nicotinate-nucleotide adenylyltransferase: BVH56_03405; HTH-type transcriptional regulator, transcriptional repressor of NAD biosynthesis genes: BVH56_01195.
- NAD+ => NADP+. ATP + NAD+ <=> ADP + NADP+ (R00104, EC 2.7.1.23). Catalysed by NAD+ kinase: BVH56_05935, BVH56_06390.
- Nicotinamide-beta-riboside <=> Nicotinamide. Nicotinamide-beta-riboside + Orthophosphate <=> Nicotinamide + alpha-D-Ribose 1-phosphate (R02294, EC 2.4.2.1). Catalysed by purine-nucleoside phosphorylase: BVH56_04355.
- Nicotinamide-beta-riboside => Nicotinamide D-ribonucleotide. ATP + Nicotinamide-beta-riboside <=> ADP + Nicotinamide D-ribonucleotide (R02324, EC 2.7.1.22). Catalysed by HTH-type transcriptional regulator, transcriptional repressor of NAD biosynthesis genes: BVH56_01195.

The pathway described above: Nicotinate and nicotinamide metabolism - Abyssicoccus albus
KEGG pathway sbac00760
Class: Metabolism > Metabolism of cofactors and vitamins
